Organism: Formosimonas limnophila. Proteins placed by automatic annotation (unreviewed entries).

Sub-pathway: chorismate from D-erythrose 4-phosphate and phosphoenolpyruvate
Step 1 of 7: 3-deoxy-7-phosphoheptulonate synthase (EC 2.5.1.54). Genes: aroG (GCM10009007_04230, A0A8J3G090)
  D-erythrose 4-phosphate + phosphoenolpyruvate + H2O = 7-phospho-2-dehydro-3-deoxy-D-arabino-heptonate + phosphate [RHEA:14717]
Step 2 of 7: 3-dehydroquinate synthase (EC 4.2.3.4). Genes: aroB (GCM10009007_09880, A0A8J3FZR4)
  7-phospho-2-dehydro-3-deoxy-D-arabino-heptonate = 3-dehydroquinate + phosphate [RHEA:21968]
Step 3 of 7: 3-dehydroquinate dehydratase (EC 4.2.1.10). Genes: aroQ (GCM10009007_15250, A0A8J3CI20)
  3-dehydroquinate = 3-dehydroshikimate + H2O [RHEA:21096]
Step 4 of 7: shikimate dehydrogenase (NADP(+)) (EC 1.1.1.25). Genes: aroE (GCM10009007_15690, A0A8J3CHU1)
  shikimate + NADP(+) = 3-dehydroshikimate + NADPH + H(+) [RHEA:17737]
Step 5 of 7: shikimate kinase (EC 2.7.1.71). Genes: aroK (GCM10009007_09890, A0A8J3CN73)
  shikimate + ATP = 3-phosphoshikimate + ADP + H(+) [RHEA:13121]
Step 6 of 7: 3-phosphoshikimate 1-carboxyvinyltransferase (EC 2.5.1.19). Genes: aroA (GCM10009007_12690, A0A8J3CH87)
  3-phosphoshikimate + phosphoenolpyruvate = 5-O-(1-carboxyvinyl)-3-phosphoshikimate + phosphate [RHEA:21256]
Step 7 of 7: chorismate synthase (EC 4.2.3.5). Genes: aroC (GCM10009007_04320, A0A8J3CLI8)
  5-O-(1-carboxyvinyl)-3-phosphoshikimate = chorismate + phosphate [RHEA:21020]

Pathway: chorismate biosynthesis (metabolic intermediate biosynthesis) in Formosimonas limnophila.
